(R)-pantothenate biosynthesis in Streptococcus uberis 0140J

Class: Cofactor biosynthesis. Proteins placed by automatic annotation (unreviewed entries).

Sub-pathway: (R)-pantoate from 3-methyl-2-oxobutanoate
Step 2 of 2: 2-dehydropantoate 2-reductase (EC 1.1.1.169). Genes: SUB0747 (B9DRW9)
  (R)-pantoate + NADP(+) = 2-dehydropantoate + NADPH + H(+) [RHEA:16233]
